MapMan bin: Protein translocation > chloroplast > inner envelope TIC translocation system > translocation channel (Tic110)
Species: Durio zibethinus
Database: MapMan bin assignment (PLAZA 5.0)
Identifier: 23.1.3.2
Parent bin: Protein translocation > chloroplast > inner envelope TIC translocation system

Genes assigned to this bin (1):
- Duzib168G2305
